Organism: Salibacter halophilus. Proteins placed by automatic annotation (unreviewed entries).

Sub-pathway: pyridoxine 5'-phosphate from D-erythrose 4-phosphate
Step 3 of 5: phosphoserine transaminase (EC 2.6.1.52). Genes: serC (F3059_00845, A0A6N6MBW9)
  O-phospho-L-serine + 2-oxoglutarate = 3-phosphooxypyruvate + L-glutamate [RHEA:14329]
  4-(phosphooxy)-L-threonine + 2-oxoglutarate = (R)-3-hydroxy-2-oxo-4-phosphooxybutanoate + L-glutamate [RHEA:16573]
Step 5 of 5: pyridoxine 5'-phosphate synthase (EC 2.6.99.2). Genes: pdxJ (F3059_11625, A0A6N6M4K5)
  3-amino-2-oxopropyl phosphate + 1-deoxy-D-xylulose 5-phosphate = pyridoxine 5'-phosphate + phosphate + 2 H2O + H(+) [RHEA:15265]

Pathway: pyridoxine 5'-phosphate biosynthesis (cofactor biosynthesis) in Salibacter halophilus.
